Organism: Proteiniclasticum QWL-01, genome GCF_029590275.1 (Clostridia); 1 of 11 orthologous groups of one pathway present.

- PrsA, Phosphoribosylpyrophosphate synthetase (COG0462; EC 2.7.6.1): P6M73_RS08270 (WP_277855631.1, 404 aa), P6M73_RS14880 (WP_277853804.1, 320 aa)
  D-ribose 5-phosphate + ATP = 5-phospho-alpha-D-ribose 1-diphosphate + AMP + H(+)
Not found in this genome: HisG (COG0040), HisI2 (COG0140), HisI1 (COG0139), HisA (COG0106), HisF (COG0107), HisH (COG0118), HisB2 (COG0131), HisB1/GmhB (COG0241), HIS2 (COG1387), HisD (COG0141)

Pathway or system: Histidine biosynthesis.
